Organism: Peptoclostridium litorale DSM 5388. Proteins placed by automatic annotation (unreviewed entries).

Sub-pathway: sirohydrochlorin from precorrin-2
Step 1 of 1: precorrin-2 dehydrogenase (EC 1.3.1.76). Genes: CLIT_2c01270 (A0A069RHP0)
  precorrin-2 + NAD(+) = sirohydrochlorin + NADH + 2 H(+) [RHEA:15613]

Pathway: siroheme biosynthesis (porphyrin-containing compound metabolism) in Peptoclostridium litorale DSM 5388.
